Valine, leucine and isoleucine biosynthesis in Nocardia blacklockiae
Subsystem of 480036.3 (emmamglass/ProbioticsAndWomensHealth), a genome-scale metabolic model of Nocardia blacklockiae. It holds 17 reactions and 16 genes.
The model file names no subsystems; reactions are grouped by the subsystem or pathway that their identifiers have in BiGG, VMH, KEGG or MetaCyc, so a group may be only a fragment of its pathway.
The model names genes by KEGG entries, such as ntp:CRH09_28330. These are probably homologs, not this organism's own genes.

- 3-Isopropylmalate <=> 2-Isopropylmaleate + H2O in the cytosol. Isopropylmalate Isomerase (EC 4.2.1.33), encoded by ntp:CRH09_28330 or ntp:CRH09_28335.
- 2-Isopropylmalate <=> H2O + 2-Isopropylmaleate in the cytosol. Isopropylmalate Isomerase (EC 4.2.1.33), encoded by ntp:CRH09_28330 or ntp:CRH09_28335.
- D-Citramalate <=> H2O + Citraconate in the cytosol. (R)-2-Methylmalate Hydro-Lyase (EC 4.2.1.35), encoded by ntp:CRH09_28330 or ntp:CRH09_28335.
- Citraconate + H2O <=> D-erythro-3-Methylmalate in the cytosol. 2-methylmaleate hydratase, encoded by ntp:CRH09_28330 or ntp:CRH09_28335.
- NAD + D-erythro-3-Methylmalate => NADH + CO2 + 2-Oxobutyrate in the cytosol. (2R,3S)-3-methylmalate:NAD+ oxidoreductase (EC 1.1.1.85), encoded by ncy:NOCYR_3938 or nno:NONO_c24830.
- Pyruvate + H+ + 2-Oxobutyrate <=> CO2 + 2-Aceto-2-hydroxybutanoate in the cytosol. Acetolactate Synthase (EC 2.2.1.6), encoded by nod:FOH10_21870 or ntp:CRH09_38700 or nah:F5544_34530 or rcr:NCTC10994_00952.
- 2-Aceto-2-hydroxybutanoate <=> (R)-3-Hydroxy-3-methyl-2-oxopentanoate in the cytosol. (S)-2-Aceto-2-hydroxybutanoate:NADP+ oxidoreductase (isomerizing) (EC 1.1.1.86, 5.4.99.3), encoded by ncy:NOCYR_3964.
- NADP + 2,3-Dihydroxy-3-methylvalerate <=> NADPH + H+ + (R)-3-Hydroxy-3-methyl-2-oxopentanoate in the cytosol. (R)-2,3-Dihydroxy-3-methylpentanoate:NADP+ oxidoreductase (EC 1.1.1.86), encoded by ncy:NOCYR_3964.
- 2,3-Dihydroxy-3-methylvalerate => 3MOP + H2O in the cytosol. Dihydroxy-Acid Dehydratase (EC 4.2.1.9), encoded by ntp:CRH09_28515.
- 2 Pyruvate + H+ => CO2 + (2S)-2-hydroxy-2-methyl-3-oxobutanoate in the cytosol. (S)-2-acetolactate pyruvate-lyase (carboxylating) (EC 2.2.1.6, 4.1.3.18), encoded by nod:FOH10_21870 or ntp:CRH09_38700 or nah:F5544_34530 or rcr:NCTC10994_00952.
- NADPH + H+ + (2S)-2-hydroxy-2-methyl-3-oxobutanoate <=> NADP + (2R)-2,3-dihydroxy-3-methylbutanoate in the cytosol. (R)-2,3-Dihydroxy-3-methylbutanoate:NADP+ oxidoreductase (isomerizing) (EC 1.1.1.86), encoded by ncy:NOCYR_3964.
- (2R)-2,3-dihydroxy-3-methylbutanoate => 3-Methyl-2-oxobutanoate + H2O in the cytosol. (R)-2,3-Dihydroxy-3-methylbutanoate hydro-lyase (EC 4.2.1.9), encoded by ntp:CRH09_28515.
- H2O + Acetyl-CoA + 3-Methyl-2-oxobutanoate => CoA + H+ + 2-Isopropylmalate in the cytosol. 2-Isopropylmalate Synthase (EC 2.3.3.13, 4.1.3.12), encoded by pfm:Pyrfu_1976 or saq:Sare_0263 or nsr:NS506_05686 or nno:NONO_c02990.
- Pyruvate + L-Valine <=> L-Alanine + 3-Methyl-2-oxobutanoate in the cytosol. Valine--Pyruvate Aminotransferase (EC 2.6.1.66), encoded by nod:FOH10_05760 or ntp:CRH09_38170.
- (2S)-2-hydroxy-2-methyl-3-oxobutanoate <=> 2-Oxo-3-hydroxyisovalerate in the cytosol. (S)-2-Acetolactate methylmutase (EC 1.1.1.86, 5.4.99.3), encoded by ncy:NOCYR_3964.
- NADP + 2,3-Dihydroxy-isovalerate <=> NADPH + H+ + 2-Oxo-3-hydroxyisovalerate in the cytosol. (R)-2,3-Dihydroxy-3-methylbutanoate:NADP+ oxidoreductase (EC 1.1.1.86), encoded by ncy:NOCYR_3964.
- NAD + 3-Isopropylmalate <=> 2-isopropyl-3-oxosuccinate + NADH + H+ in the cytosol. (2R,3S)-3-isopropylmalate:NAD+ oxidoreductase (EC 1.1.1.85), encoded by ncy:NOCYR_3938 or nno:NONO_c24830.